Carbon fixation pathways in prokaryotes - Methanobacterium lacus
KEGG pathway mel00720
Organism: Methanobacterium lacus (Prokaryotes > Archaea > Methanobacteriota > Methanobacterium)
Projected from a reference pathway through KEGG orthologs, so not all of it need apply to this organism.
Class: Metabolism > Energy metabolism

Carbon fixation is an important pathway for autotrophs living in various environments. Plants and cyanobacteria fix CO2 as organic compounds using solar energy mainly by the reductive pentose phosphate cycle (also called Calvin cycle, Calvin-Benson cycle, or Calvin-Benson-Bassham cycle). There are, at least, five additional carbon fixation pathways known to exist in autotrophic bacteria and archaea, which differ in reducing compounds, energy source, and oxygen sensitivity of enzymes. (i) The reductive citric acid cycle (Arnon-Buchanan cycle) is found in microaerophiles and anaerobes, such as green sulfur bacteria. In one complete turn of this cycle, four molecules of CO2 are fixed by the enzymes that are sensitive to oxygen, resulting in the production of one molecule of oxaloacetate, which is itself an intermediate of the cycle. (ii) The reductive acetyl-CoA pathway (Wood-Ljungdahl pathway) is found in strictly anaerobic bacteria and archaea (Proteobacteria, Planctomycetes, Spirochaetes, and Euryarchaeota), some of which are methane-forming. A bifunctional enzyme, carbon monoxide dehydrogenase/acetyl-CoA synthase, catalyzes the reactions from CO2 to CO and from CO2 to a methyl group, and then to generate acetyl-CoA. (iii) The 3-hydroxypropionate bicycle is found in some green non-sulphur bacteria of the family Chloroflexaceae. In one complete turn of this bicycle, three molecules of bicarbonate are converted into one molecule of pyruvate. In addition, this bicycle provides the secondary benefit of useful intermediates for biosynthesis: acetyl-CoA, glyoxylate, and succinyl-CoA. (iv) The hydroxypropionate-hydroxybutyrate cycle is found in aerobic Crenarchaeota, Acidianus, Metallosphaera, and Sulfolobales. Some of the intermediates and the carboxylation reactions are the same as in the 3-hydroxypropionate bicycle. One complete turn of this cycle generates two molecules of acetyl-CoA, one of which is reutilized in the the cycle and the other is removed for cell material biosynthesis. (v) The dicarboxylate-hydroxybutyrate cycle was named after its intermediates: succinate (a kind of dicarboxylate) and hydroxybutyrate. This cycle has been found only in Ignicoccus hospitals, a strictly anaerobic hyperthermophilic archaea. Recent genome study suggests that this cycle may exist in Desulfurococcales (to which Ignicoccus belongs) and Thermoproteales (a taxon close to the origin of archaea). The first half of the cycle, from acetyl-CoA to succinate-CoA, corresponds to the reductive citric acid cycle and the latter half of the cycle, from succinate-CoA to two molecules of acetyl-CoA, corresponds to the hydroxypropionate-hydroxybutyrate cycle.

Incomplete reductive citrate cycle, acetyl-CoA => oxoglutarate (module M00620, complete in this genome)
(1) Acetyl-CoA => Pyruvate. 2 Reduced ferredoxin + Acetyl-CoA + CO2 + 2 H+ <=> 2 Oxidized ferredoxin + Pyruvate + CoA (R01196, EC 1.2.7.1, 1.2.7.11). Catalysed by pyruvate ferredoxin oxidoreductase alpha subunit: Metbo_0488; pyruvate ferredoxin oxidoreductase beta subunit: Metbo_0487; pyruvate ferredoxin oxidoreductase delta subunit: Metbo_0489; pyruvate ferredoxin oxidoreductase gamma subunit: Metbo_0490; 2-oxoglutarate/2-oxoacid ferredoxin oxidoreductase subunit alpha: Metbo_2451, Metbo_2408, Metbo_1456; 2-oxoglutarate/2-oxoacid ferredoxin oxidoreductase subunit beta: Metbo_2450, Metbo_2407, Metbo_1457.
(2) Pyruvate => Oxaloacetate. ATP + Pyruvate + HCO3- <=> ADP + Orthophosphate + Oxaloacetate (R00344, EC 6.4.1.1). Catalysed by pyruvate carboxylase subunit A: Metbo_0764; pyruvate carboxylase subunit B: Metbo_0395.
(3) Oxaloacetate => (S)-Malate. (S)-Malate + NAD+ <=> Oxaloacetate + NADH + H+ (R00342, EC 1.1.1.37). Catalysed by malate dehydrogenase: Metbo_0579.
(4) (S)-Malate <=> Fumarate. (S)-Malate <=> Fumarate + H2O (R01082, EC 4.2.1.2). Catalysed by fumarate hydratase subunit alpha: Metbo_0429, Metbo_0484; fumarate hydratase subunit beta: Metbo_0382, Metbo_0744.
(5) Fumarate <=> Succinate. Fumarate + Coenzyme M + Coenzyme B <=> Succinate + Coenzyme M 7-mercaptoheptanoylthreonine-phosphate heterodisulfide (R10660, EC 1.3.4.1). Catalysed by fumarate reductase (CoM/CoB) subunit A: Metbo_0043; fumarate reductase (CoM/CoB) subunit B: Metbo_0664.
(6) Succinate => Succinyl-CoA. ATP + Succinate + CoA <=> ADP + Orthophosphate + Succinyl-CoA (R00405, EC 6.2.1.5). Catalysed by succinyl-CoA synthetase alpha subunit: Metbo_0628; succinyl-CoA synthetase beta subunit: Metbo_2405.
(7) Succinyl-CoA => 2-Oxoglutarate. 2 Reduced ferredoxin + Succinyl-CoA + CO2 + 2 H+ <=> 2 Oxidized ferredoxin + 2-Oxoglutarate + CoA (R01197, EC 1.2.7.11, 1.2.7.3). Catalysed by 2-oxoglutarate/2-oxoacid ferredoxin oxidoreductase subunit alpha: Metbo_2451, Metbo_2408, Metbo_1456; 2-oxoglutarate/2-oxoacid ferredoxin oxidoreductase subunit beta: Metbo_2450, Metbo_2407, Metbo_1457; 2-oxoglutarate ferredoxin oxidoreductase subunit delta: Metbo_2409; 2-oxoglutarate ferredoxin oxidoreductase subunit gamma: Metbo_2406.

Reductive citrate cycle (Arnon-Buchanan cycle) (module M00173, partly present)
(1) Acetyl-CoA => Pyruvate. Reaction R01196 (Metbo_0488, Metbo_0487, Metbo_0489, Metbo_0490, Metbo_2451, Metbo_2408, Metbo_1456, Metbo_2450, Metbo_2407, Metbo_1457), as in step 1 of module M00620.
(2) Pyruvate => Phosphoenolpyruvate. ATP + Pyruvate + H2O <=> AMP + Phosphoenolpyruvate + Orthophosphate (R00199, EC 2.7.9.2). Catalysed by pyruvate, water dikinase: Metbo_0380.
(3) Phosphoenolpyruvate => Oxaloacetate. Reaction R00345. No gene is listed for this step.
* Alternative to steps 2-3: Pyruvate => Oxaloacetate. Reaction R00344 (Metbo_0764, Metbo_0395), as in step 2 of module M00620.
(4) Oxaloacetate => (S)-Malate. Reaction R00342 (Metbo_0579), as in step 3 of module M00620.
(5) (S)-Malate <=> Fumarate. Reaction R01082 (Metbo_0429, Metbo_0484, Metbo_0382, Metbo_0744), as in step 4 of module M00620.
(6) Fumarate <=> Succinate. Quinone + Succinate <=> Hydroquinone + Fumarate (R02164, EC 1.3.5.1). Catalysed by succinate dehydrogenase flavoprotein subunit: Metbo_2113; succinate dehydrogenase iron-sulfur subunit: Metbo_2112.
(7) Succinate => Succinyl-CoA. Reaction R00405 (Metbo_0628, Metbo_2405), as in step 6 of module M00620.
(8) Succinyl-CoA => 2-Oxoglutarate. Reaction R01197 (Metbo_2451, Metbo_2408, Metbo_1456, Metbo_2450, Metbo_2407, Metbo_1457, Metbo_2409, Metbo_2406), as in step 7 of module M00620.
(9) 2-Oxoglutarate => Isocitrate. Reaction R00267. No gene is listed for this step.
(10) Isocitrate => cis-Aconitate. Reaction R01900. No gene is listed for this step.
(11) cis-Aconitate => Citrate. Reaction R01325. No gene is listed for this step.
(12) Citrate => (3S)-Citryl-CoA. Reaction R01322. No gene is listed for this step.
(13) (3S)-Citryl-CoA => Oxaloacetate + Acetyl-CoA. Reaction R00354. No gene is listed for this step.

Further reactions
* Acetoacetyl-CoA => Acetyl-CoA. 2 Acetyl-CoA <=> CoA + Acetoacetyl-CoA (R00238, EC 2.3.1.9). Catalysed by acetyl-CoA C-acetyltransferase: Metbo_1377.
* CO2 => CO. CO + H2O + 2 Oxidized ferredoxin <=> CO2 + 2 Reduced ferredoxin + 2 H+ (R07157, EC 1.2.7.4). Catalysed by anaerobic carbon-monoxide dehydrogenase iron sulfur subunit: Metbo_0486, Metbo_0485.
* CO2 => Formate. Formate + NADP+ <=> CO2 + NADPH + H+ (R00134, EC 1.17.1.10). Catalysed by formate dehydrogenase (NADP+) alpha subunit: Metbo_2515.
* CO + 5-Methyltetrahydrofolate => Acetyl-CoA + Tetrahydrofolate. Tetrahydrofolate + Acetyl-CoA <=> 5-Methyltetrahydrofolate + CoA + CO (R10243, EC 2.1.1.258, 2.3.1.169). Catalysed by acetyl-CoA decarbonylase/synthase, CODH/ACS complex subunit delta: Metbo_0466; acetyl-CoA decarbonylase/synthase, CODH/ACS complex subunit gamma: Metbo_0467.
* Acetate => Acetyl-CoA. ATP + Acetate + CoA <=> AMP + Diphosphate + Acetyl-CoA (R00235, EC 6.2.1.1). Catalysed by acetyl-CoA synthetase: Metbo_1898, Metbo_1715, Metbo_2455, Metbo_0567.

Compounds on the reference map, across all species
CO2; Pyruvate; Acetyl-CoA; 2-Oxoglutarate; Acetate; Oxaloacetate; Succinate; Glyoxylate; Formate; Phosphoenolpyruvate; Malonyl-CoA; Succinyl-CoA; Propanoyl-CoA; Tetrahydrofolate; Fumarate; 5,10-Methylenetetrahydrofolate; (S)-Malate; Citrate; 3-Oxopropanoate; Acetyl phosphate; Succinate semialdehyde; 10-Formyltetrahydrofolate; CO; HCO3-; Isocitrate; Acetoacetyl-CoA; cis-Aconitate; 5-Methyltetrahydrofolate; 5,10-Methenyltetrahydrofolate; (3S)-Citryl-CoA; (S)-Methylmalonyl-CoA; Crotonoyl-CoA; Propenoyl-CoA; 4-Hydroxybutanoic acid; (3S)-Citramalyl-CoA; 3-Hydroxypropanoate; (S)-3-Hydroxybutanoyl-CoA; (R)-Methylmalonyl-CoA; L-Malyl-CoA; 3-Hydroxypropionyl-CoA; L-erythro-3-Methylmalyl-CoA; 2-Methylfumaryl-CoA; 4-Hydroxybutyryl-CoA; 3-Methylfumaryl-CoA

Modules complete in this genome
* Incomplete reductive citrate cycle, acetyl-CoA => oxoglutarate (M00620)

Related pathways
* Carbon fixation by Calvin cycle
